MapMan bin: Protein degradation > peptidase families > threonine-type peptidase activities
Species: Arabidopsis thaliana
Database: MapMan bin assignment (Mercator4 X4, Ensembl Plants 39)
Identifier: 19.5.4
Parent bin: Protein degradation > peptidase families
Child terms with annotated genes: Protein degradation > peptidase families > threonine-type peptidase activities > GGT gamma-glutamyl transpeptidase (4)

Protein degradation > peptidase families > threonine-type peptidase activities > GGT gamma-glutamyl transpeptidase (4):
- GGT4 (gamma-glutamyl transpeptidase 4)
- GGT1
- GGT3 (gamma-glutamyl transpeptidase 3)
- GGT2 (gamma-glutamyl transpeptidase 2)
